Glyoxylate and dicarboxylate metabolism in unclassified Oscillospiraceae (metagenomic species pangenome msp_0240)
Subsystem of Gut microbiome atlas model msp_0240, a genome-scale metabolic model of unclassified Oscillospiraceae (metagenomic species pangenome msp_0240). It holds 11 reactions.
The model file names no subsystems; reactions are grouped by the subsystem or pathway that their identifiers have in BiGG, VMH, KEGG or MetaCyc, so a group may be only a fragment of its pathway.

1. Formate:NAD+ oxidoreductase (rxn00371), EC 1.2.1.2
   NAD + Formate -> NADH + CO2  (cytosol)

2. glycine synthase (rxn00908), EC 2.1.2.10
   NAD + Glycine + Tetrahydrofolate <-> NADH + CO2 + NH3 + 5-10-Methylenetetrahydrofolate  (cytosol)

3. glycolaldehyde:NAD+ oxidoreductase (rxn00979), EC 1.2.1.21
   H2O + NAD + Glycolaldehyde -> NADH + 2 H+ + Glycolate  (cytosol)

4. (S)-2-Hydroxy-acid:oxygen 2-oxidoreductase (rxn00333), EC 1.1.3.15
   O2 + Glycolate -> H2O2 + Glyoxalate  (cytosol)

5. Glycolate:NADP+ oxidoreductase (rxn00324), EC 1.1.1.79, 1.1.1.26
   NADPH + Glyoxalate + H+ -> NADP + Glycolate  (cytosol)

6. Glycolate:NAD+ oxidoreductase (rxn00512), EC 1.1.1.26, 1.1.1.29
   NADH + Glyoxalate + H+ -> NAD + Glycolate  (cytosol)

7. 2-Phosphoglycolate phosphohydrolase (rxn00980), EC 3.1.3.18
   H2O + 2-Phosphoglycolate -> Phosphate + H+ + Glycolate  (cytosol)

8. (R)-Glycerate:NAD+ oxidoreductase (rxn01280), EC 1.1.1.60
   NADH + H+ + Tartronate semialdehyde -> NAD + Glycerate  (cytosol)

9. (R)-Glycerate:NADP+ oxidoreductase (rxn01281), EC 1.1.1.60
   NADPH + H+ + Tartronate semialdehyde -> NADP + Glycerate  (cytosol)

10. (R)-3-Hydroxybutanoyl-CoA:NADP+ oxidoreductase (rxn01453), EC 1.1.1.36
   NADPH + H+ + Acetoacetyl-CoA -> NADP + (R)-3-Hydroxybutanoyl-CoA  (cytosol)

11. (3R)-3-Hydroxybutanoyl-CoA hydro-lyase (rxn02168), EC 4.2.1.55
   (R)-3-Hydroxybutanoyl-CoA <-> H2O + Crotonyl-CoA  (cytosol)